A KEGG organism pathway
Organism: Corynebacterium simulans (Prokaryotes > Bacteria > Actinomycetota > Corynebacterium)
The steps and any description are KEGG's general ones. This genome's genes are matched to them by orthology.

Reactions
- di-trans,poly-cis-Undecaprenyl diphosphate => di-trans,poly-cis-Undecaprenyl phosphate. di-trans,poly-cis-Undecaprenyl diphosphate + H2O <=> di-trans,poly-cis-Undecaprenyl phosphate + Orthophosphate (R05627, EC 3.6.1.27). Catalysed by undecaprenyl-diphosphatase: uppP (WM42_0106).
- UDP-N-acetyl-D-glucosamine + di-trans,poly-cis-Undecaprenyl phosphate => N-Acetyl-alpha-D-glucosaminyl-diphospho-ditrans,octacis-undecaprenol. UDP-N-acetyl-D-glucosamine + di-trans,poly-cis-Undecaprenyl phosphate <=> N-Acetyl-alpha-D-glucosaminyl-diphospho-ditrans,octacis-undecaprenol + UMP (R12859, EC 2.7.8.33). Catalysed by UDP-GlcNAc:undecaprenyl-phosphate/decaprenyl-phosphate GlcNAc-1-phosphate transferase: WM42_0288.

Name of this pathway: Teichoic acid biosynthesis - Corynebacterium simulans
KEGG pathway csp00552
Class: Metabolism > Glycan biosynthesis and metabolism
